Protoheme biosynthesis in Aggregatimonas sangjinii

Class: Porphyrin-containing compound metabolism. Proteins placed by automatic annotation (unreviewed entries).

Sub-pathway: protoheme from protoporphyrin-IX
Step 1 of 1: protoporphyrin ferrochelatase (EC 4.98.1.1); coproporphyrin ferrochelatase (EC 4.99.1.9). Genes: hemH (FGM00_15995, A0A5B7SXL4)
  heme b + 2 H(+) = protoporphyrin IX + Fe(2+) [RHEA:22584]
  Fe-coproporphyrin III + 2 H(+) = coproporphyrin III + Fe(2+) [RHEA:49572]
